A KEGG organism pathway
Organism: Shewanella spartinae (Prokaryotes > Bacteria > other Gammaproteobacteria > Shewanella)
Genes are placed on KEGG's reference pathway by orthology. The organism may not use every step.

Interactions and regulation (reference wiring, genes placed by orthology)
- Colistin (INN)/Polymyxin B (INN) indirectly activates K0I31_04090 [parS].
- nagZ indirectly inhibits K0I31_15620 [blaI].
- K0I31_12930 [ompF] activates beta-Lactam antibiotics.
- beta-Lactam antibiotics inhibits K0I31_01095 [mrcA], mrdA, K0I31_17930 [ftsI] and the complex of K0I31_00160 [acrB] group (K0I31_00160 [acrB], K0I31_00215 [acrB], K0I31_05885 [acrB], K0I31_05960 [acrB], K0I31_08545 [acrB], K0I31_09565 [acrB], K0I31_12725 [acrB], K0I31_19810 [acrB]) + K0I31_00155 [acrA] group (K0I31_00155 [acrA], K0I31_00220 [acrA], K0I31_05880 [acrA], K0I31_05955 [acrA], K0I31_08550 [acrA], K0I31_09560 [acrA], K0I31_12720 [acrA], K0I31_19815 [acrA]) + tolC/K0I31_02095 [tolC].
- beta-Lactam antibiotics indirectly activates K0I31_15045 [ampG].
- beta-Lactam antibiotics activates K0I31_15625 [blaR1].
- K0I31_15625 [blaR1] inhibits K0I31_15620 [blaI].
- K0I31_15045 [ampG] indirectly activates nagZ.
- K0I31_10160 [ampC] inhibits beta-Lactam antibiotics.
- blaOXA inhibits beta-Lactam antibiotics.

Genes
- K0I31_12930: porin [K09476]
- K0I31_15045: MFS transporter [K08218]
- nagZ (K0I31_08435): beta-N-acetylhexosaminidase [K01207; EC 3.2.1.52]
- K0I31_10160: beta-lactamase family protein [K01467; EC 3.5.2.6]
- K0I31_15625: M56 family metallopeptidase [K02172]
- K0I31_15620: BlaI/MecI/CopY family transcriptional regulator [K02171]
- K0I31_04090: two-component sensor histidine kinase [K18072; EC 2.7.13.3]
- K0I31_00155: efflux RND transporter periplasmic adaptor subunit [K03585]
- K0I31_00220: efflux RND transporter periplasmic adaptor subunit [K03585]
- K0I31_05880: efflux RND transporter periplasmic adaptor subunit [K03585]
- K0I31_05955: efflux RND transporter periplasmic adaptor subunit [K03585]
- K0I31_08550: efflux RND transporter periplasmic adaptor subunit [K03585]
- K0I31_09560: efflux RND transporter periplasmic adaptor subunit [K03585]
- K0I31_12720: efflux RND transporter periplasmic adaptor subunit [K03585]
- K0I31_19815: efflux RND transporter periplasmic adaptor subunit [K03585]
- K0I31_00160: efflux RND transporter permease subunit [K18138]
- K0I31_00215: efflux RND transporter permease subunit [K18138]
- K0I31_05885: multidrug efflux RND transporter permease subunit [K18138]
- K0I31_05960: multidrug efflux RND transporter permease subunit [K18138]
- K0I31_08545: efflux RND transporter permease subunit [K18138]
- K0I31_09565: efflux RND transporter permease subunit [K18138]
- K0I31_12725: efflux RND transporter permease subunit [K18138]
- K0I31_19810: multidrug efflux RND transporter permease subunit [K18138]
- K0I31_02095: TolC family protein [K12340]
- tolC (K0I31_02750): outer membrane channel protein TolC [K12340]
- K0I31_01095: PBP1A family penicillin-binding protein [K05366; EC 2.4.99.28, 3.4.16.4]
- mrdA (K0I31_15300): penicillin-binding protein 2 [K05515; EC 3.4.16.4]
- K0I31_17930: peptidoglycan glycosyltransferase FtsI [K03587; EC 3.4.16.4]
- blaOXA (K0I31_16710): class D beta-lactamase [K17838; EC 3.5.2.6]

This pathway is beta-Lactam resistance - Shewanella spartinae.
KEGG pathway sspa01501
Class: Human Diseases > Drug resistance: antimicrobial
